A KEGG organism pathway
Organism: Thermus antranikianii (Prokaryotes > Bacteria > Deinococcota > Thermus)
Genes are placed on KEGG's reference pathway by orthology. The organism may not use every step.

## Genes
KNN15_06335: DNA-directed RNA polymerase subunit beta [K03043; EC 2.7.7.6]
rpoC (KNN15_06340): DNA-directed RNA polymerase subunit beta' [K03046; EC 2.7.7.6]
KNN15_02650: DNA-directed RNA polymerase subunit alpha [K03040; EC 2.7.7.6]
rpoZ (KNN15_02530): DNA-directed RNA polymerase subunit omega [K03060; EC 2.7.7.6]

Name of this pathway: RNA polymerase - Thermus antranikianii
KEGG pathway tant03020
Class: Genetic Information Processing > Transcription
